EMBL GEMs Methylococcus capsulatus str Bath: Transport, Outer Membrane
Organism: Methylococcus capsulatus str Bath
18 reactions and 15 genes.
The model file names no subsystems; reactions are grouped by the subsystem or pathway that their identifiers have in BiGG, VMH, KEGG or MetaCyc, so a group may be only a fragment of its pathway.

1. Adenosine transport via diffusion (extracellular to periplasm)
   Adenosine [extracellular space] ⇌ Adenosine [periplasm]

2. Arsenate transporter (extracellular to periplasm)
   Arsenate [extracellular space] ⇌ Arsenate [periplasm]
   Genes: WP_010961072.1 or WP_010962287.1

3. Benzoate transport via diffusion (extracellular to periplasm)
   Benzoate [extracellular space] ⇌ Benzoate [periplasm]
   Genes: WP_010961072.1 or WP_010962287.1

4. Cromate transport via diffusion (extracellular to periplasm)
   Chromate [extracellular space] ⇌ Chromate [periplasm]
   Genes: WP_010961072.1 or WP_010962287.1

5. Deoxyadenosine transport via diffusion (extracellular to periplasm)
   Deoxyadenosine [extracellular space] ⇌ Deoxyadenosine [periplasm]

6. Deoxycytidine transport via diffusion (extracellular to periplasm)
   Deoxycytidine [extracellular space] ⇌ Deoxycytidine [periplasm]

7. Fe-enterobactin transport via ton system (extracellular)
   Fe-enterobactin [extracellular space] + H+ [periplasm] → H+ [cytosol] + Fe-enterobactin [periplasm]
   Genes: WP_010960510.1 and WP_010960511.1 and WP_041360677.1

8. Guanine transport via diffusion (extracellular to periplasm)
   Guanine [extracellular space] ⇌ Guanine [periplasm]
   Genes: WP_010961072.1 or WP_010962287.1

9. 4-hydroxyphenylacetate transport via diffusion (extracellular to periplasm)
   4-Hydroxyphenylacetate [extracellular space] ⇌ 4-Hydroxyphenylacetate [periplasm]
   Genes: WP_017364198.1

10. Inosine transport via diffusion (extracellular to periplasm)
   Inosine [extracellular space] ⇌ Inosine [periplasm]

11. KDO(2)-lipid IV A transport via vector (periplasm to extracellular)
   KDO(2)-lipid IV(A) [periplasm] → KDO(2)-lipid IV(A) [extracellular space]

12. Salmochelin S4 Fe III transport via ton system extracellular
   H+ [periplasm] + Salmochelin-S4-Fe-III [extracellular space] → H+ [cytosol] + Salmochelin-S4-Fe-III [periplasm]
   Genes: (WP_010959800.1 and WP_010960011.1 and WP_010961467.1 and WP_010961549.1) or (WP_010959801.1 and WP_010961467.1 and WP_010961549.1 and WP_081423441.1) or (WP_010960011.1 and WP_010961467.1 and WP_010961549.1 and WP_081423441.1)

13. Toluene  outer membrane porin transport
   Toluene [extracellular space] ⇌ Toluene [periplasm]
   Genes: WP_010961072.1 or WP_010962287.1

14. Uridine transport via diffusion (extracellular to periplasm)
   Uridine [extracellular space] ⇌ Uridine [periplasm]

15. Novobiocin transport via diffusion (extracellular to periplasm)
   Novobiocin [extracellular space] ⇌ Novobiocin [periplasm]
   Genes: none (spontaneous)

16. Novobiocin transport via TolC system
   H+ [periplasm] + Novobiocin [periplasm] → H+ [cytosol] + Novobiocin [extracellular space]
   Genes: WP_010960559.1 and WP_010960641.1 and WP_010960863.1

17. Rifampin transport via diffusion (extracellular to periplasm)
   Rifampin [extracellular space] ⇌ Rifampin [periplasm]
   Genes: none (spontaneous)

18. Rifampin transport via TolC system
   H+ [periplasm] + Rifampin [periplasm] → H+ [cytosol] + Rifampin [extracellular space]
   Genes: WP_010960559.1 and WP_010960641.1 and WP_010960863.1